Organism: Cellulophaga fucicola. Proteins placed by automatic annotation (unreviewed entries).

Sub-pathway: L-tryptophan from chorismate
Step 2 of 5: anthranilate phosphoribosyltransferase (EC 2.4.2.18). Genes: trpD (SAMN05660313_03339, A0A1K1R6G4)
  N-(5-phospho-beta-D-ribosyl)anthranilate + diphosphate = 5-phospho-alpha-D-ribose 1-diphosphate + anthranilate [RHEA:11768]
Step 3 of 5: phosphoribosylanthranilate isomerase (EC 5.3.1.24). Genes: trpF (SAMN05660313_03341, A0A1K1R886)
  N-(5-phospho-beta-D-ribosyl)anthranilate = 1-(2-carboxyphenylamino)-1-deoxy-D-ribulose 5-phosphate [RHEA:21540]
Step 4 of 5: indole-3-glycerol-phosphate synthase (EC 4.1.1.48). Genes: trpC (SAMN05660313_03340, A0A1K1R6Y4)
  1-(2-carboxyphenylamino)-1-deoxy-D-ribulose 5-phosphate + H(+) = (1S,2R)-1-C-(indol-3-yl)glycerol 3-phosphate + CO2 + H2O [RHEA:23476]
Step 5 of 5: tryptophan synthase (EC 4.2.1.20). Genes: trpB (SAMN05660313_03342, A0A1K1R773), trpA (SAMN05660313_03343, A0A1K1R7S8)
  (1S,2R)-1-C-(indol-3-yl)glycerol 3-phosphate + L-serine = D-glyceraldehyde 3-phosphate + L-tryptophan + H2O [RHEA:10532]

Pathway: L-tryptophan biosynthesis (amino-acid biosynthesis) in Cellulophaga fucicola.
